Organism: Sorghum bicolor. PlantSEED functional roles with their genes and reactions; genes were assigned by protein similarity to curated Arabidopsis enzymes.

Transketolase (EC 2.2.1.1)
  genes: Sobic.006G034300, Sobic.009G062800, Sobic.010G023700, Sobic.010G024000
  Glyceraldehyde3-phosphate + beta-D-Fructose 6-phosphate <=> D-Xylulose5-phosphate + D-Erythrose4-phosphate
  Glyceraldehyde3-phosphate + Sedoheptulose7-phosphate <=> ribose-5-phosphate + D-Xylulose5-phosphate
Ribose-phosphate pyrophosphokinase (EC 2.7.6.1)
  genes: Sobic.003G281200, Sobic.004G025800, Sobic.004G261500
  ATP + ribose-5-phosphate <=> AMP + H+ + PRPP
Gluconokinase (EC 2.7.1.12)
  genes: Sobic.010G012200
  ATP + GLCN <=> ADP + H+ + 6-Phospho-D-gluconate
6-phosphogluconate dehydrogenase, decarboxylating (EC 1.1.1.44)
  genes: Sobic.005G115600, Sobic.010G009300
  NADP + 6-Phospho-D-gluconate <=> NADPH + CO2 + D-Ribulose5-phosphate
  NAD + 6-Phospho-D-gluconate <=> NADH + CO2 + D-Ribulose5-phosphate
Ribulose-phosphate 3-epimerase (EC 5.1.3.1)
  genes: Sobic.001G491000, Sobic.002G257300
  D-Ribulose5-phosphate <=> D-Xylulose5-phosphate
Transaldolase (EC 2.2.1.2)
  genes: Sobic.003G410500, Sobic.007G043400
  Glyceraldehyde3-phosphate + Sedoheptulose7-phosphate <=> D-Erythrose4-phosphate + beta-D-Fructose 6-phosphate
Glucose-6-phosphate 1-dehydrogenase (EC 1.1.1.49)
  genes: Sobic.001G339100, Sobic.001G390900, Sobic.004G204900, Sobic.006G030800, Sobic.006G126300
  NADP + beta-D-Glucose 6-phosphate <=> NADPH + H+ + 6-phospho-D-glucono-1-5-lactone
6-phosphogluconolactonase (EC 3.1.1.31), eukaryotic type
  genes: Sobic.001G336500, Sobic.002G272500, Sobic.002G368000, Sobic.007G179900
  H2O + 6-phospho-D-glucono-1-5-lactone => H+ + 6-Phospho-D-gluconate
Ribose 5-phosphate isomerase A (EC 5.3.1.6)
  genes: Sobic.002G051100, Sobic.005G033000, Sobic.008G135701
  ribose-5-phosphate <=> D-Ribulose5-phosphate
Ribokinase (EC 2.7.1.12)
  genes: Sobic.003G248300, Sobic.007G161800, Sobic.007G211800
  ATP + beta-D-Ribofuranose <=> ADP + H+ + ribose-5-phosphate

PlantSEED subsystem: Pentose phosphate pathway.
Class: Central Carbon
MetaCyc pathways covered: pentose phosphate pathway (non-oxidative branch); pentose phosphate pathway (oxidative branch) I